A KEGG organism pathway
Organism: Roseomonas gilardii (Prokaryotes > Bacteria > Alphaproteobacteria > Roseomonas)
The steps and any description are KEGG's general ones. This genome's genes are matched to them by orthology.

Reaction sequence 1:
1. D-Fructose 6-phosphate => D-Glucosamine 6-phosphate. L-Glutamine + D-Fructose 6-phosphate <=> L-Glutamate + D-Glucosamine 6-phosphate (R00768, EC 2.6.1.16). Catalysed by glutamine---fructose-6-phosphate transaminase (isomerizing): RGI145_12720.
2. D-Glucosamine 6-phosphate <=> alpha-D-Glucosamine 1-phosphate. alpha-D-Glucosamine 1-phosphate <=> D-Glucosamine 6-phosphate (R02060, EC 5.4.2.10). Catalysed by phosphoglucosamine mutase: RGI145_10690.
3. alpha-D-Glucosamine 1-phosphate => N-Acetyl-alpha-D-glucosamine 1-phosphate. Acetyl-CoA + alpha-D-Glucosamine 1-phosphate <=> CoA + N-Acetyl-alpha-D-glucosamine 1-phosphate (R05332, EC 2.3.1.157). Catalysed by bifunctional UDP-N-acetylglucosamine pyrophosphorylase / glucosamine-1-phosphate N-acetyltransferase: RGI145_12725.
4. N-Acetyl-alpha-D-glucosamine 1-phosphate => UDP-N-acetyl-alpha-D-glucosamine. UTP + N-Acetyl-alpha-D-glucosamine 1-phosphate <=> Diphosphate + UDP-N-acetyl-alpha-D-glucosamine (R00416, EC 2.7.7.23). Catalysed by bifunctional UDP-N-acetylglucosamine pyrophosphorylase / glucosamine-1-phosphate N-acetyltransferase: RGI145_12725.
5. UDP-N-acetyl-alpha-D-glucosamine => UDP-N-acetyl-3-(1-carboxyvinyl)-D-glucosamine. Phosphoenolpyruvate + UDP-N-acetyl-alpha-D-glucosamine <=> UDP-N-acetyl-3-(1-carboxyvinyl)-D-glucosamine + Orthophosphate (R00660, EC 2.5.1.7). Catalysed by UDP-N-acetylglucosamine 1-carboxyvinyltransferase: RGI145_12240.
6. UDP-N-acetyl-3-(1-carboxyvinyl)-D-glucosamine => UDP-N-acetylmuramate. UDP-N-acetylmuramate + NAD+ <=> UDP-N-acetyl-3-(1-carboxyvinyl)-D-glucosamine + NADH + H+ (R03191, EC 1.3.1.98). Catalysed by UDP-N-acetylmuramate dehydrogenase: RGI145_13345. Alternatively: UDP-N-acetylmuramate + NADP+ <=> UDP-N-acetyl-3-(1-carboxyvinyl)-D-glucosamine + NADPH + H+ (R03192, EC 1.3.1.98). Catalysed by UDP-N-acetylmuramate dehydrogenase: RGI145_13345.

Reaction sequence 2:
1. D-Fructose 6-phosphate <=> D-Mannose 6-phosphate. D-Mannose 6-phosphate <=> D-Fructose 6-phosphate (R00772, EC 5.3.1.8). Catalysed by mannose-1-phosphate guanylyltransferase / mannose-6-phosphate isomerase: RGI145_10925.
2. D-Mannose 6-phosphate <=> D-Mannose 1-phosphate (R01818, EC 5.4.2.8). Catalysed by phosphomannomutase: RGI145_05530.
3. D-Mannose 1-phosphate <=> GDP-mannose. GTP + D-Mannose 1-phosphate <=> Diphosphate + GDP-mannose (R00885, EC 2.7.7.13). Catalysed by mannose-1-phosphate guanylyltransferase / mannose-6-phosphate isomerase: RGI145_10925.

Reaction sequence 3:
1. UDP-glucose => UDP-glucuronate. UDP-glucose + H2O + 2 NAD+ <=> UDP-glucuronate + 2 NADH + 2 H+ (R00286, EC 1.1.1.22). Catalysed by UDPglucose 6-dehydrogenase: RGI145_05535.
2. UDP-glucuronate <=> UDP-D-galacturonate (R01385, EC 5.1.3.6). Catalysed by UDP-glucuronate 4-epimerase: RGI145_18005.

Reaction sequence 4 (genes listed for only part of it):
1. 1,6-Anhydro-N-acetyl-beta-muramate => N-Acetylmuramic acid 6-phosphate. ATP + 1,6-Anhydro-N-acetyl-beta-muramate + H2O <=> ADP + N-Acetylmuramic acid 6-phosphate (R12755, EC 2.7.1.170). Catalysed by anhydro-N-acetylmuramic acid kinase: RGI145_03970, RGI145_13105.
2. N-Acetylmuramic acid 6-phosphate => N-Acetylmuramate. Reaction R11785. No gene is listed for this step.
3. N-Acetylmuramate => N-Acetylmuramic acid alpha-1-phosphate. N-Acetylmuramate + ATP <=> N-Acetylmuramic acid alpha-1-phosphate + ADP (R11024, EC 2.7.1.221). Catalysed by N-acetylmuramate 1-kinase: RGI145_02980.
4. N-Acetylmuramic acid alpha-1-phosphate => UDP-N-acetylmuramate. N-Acetylmuramic acid alpha-1-phosphate + UTP <=> UDP-N-acetylmuramate + Diphosphate (R11025, EC 2.7.7.99). Catalysed by N-acetyl-alpha-D-muramate 1-phosphate uridylyltransferase: RGI145_02985.

Reaction sequence 5 (genes listed for only part of it):
1. alpha-D-Glucose => alpha-D-Glucose 6-phosphate. ATP + alpha-D-Glucose <=> ADP + alpha-D-Glucose 6-phosphate (R01786, EC 2.7.1.2). Catalysed by glucokinase: RGI145_15005.
2. alpha-D-Glucose 6-phosphate <=> D-Glucose 1-phosphate. Reaction R00959. No gene is listed for this step.
3. D-Glucose 1-phosphate <=> UDP-glucose. UTP + D-Glucose 1-phosphate <=> Diphosphate + UDP-glucose (R00289, EC 2.7.7.9). Catalysed by UTP--glucose-1-phosphate uridylyltransferase: RGI145_05540.

Further reactions:
- UDP-glucose <=> UDP-alpha-D-galactose (R00291, EC 5.1.3.2). Catalysed by UDP-glucose 4-epimerase: RGI145_00160, RGI145_22770.
- UDP-N-acetyl-alpha-D-glucosamine <=> UDP-N-acetyl-D-mannosamine (R00420, EC 5.1.3.14). Catalysed by UDP-N-acetylglucosamine 2-epimerase (non-hydrolysing): RGI145_02830.
- N-Acetyl-D-glucosamine => N-Acetyl-alpha-D-glucosamine 1-phosphate. N-Acetyl-D-glucosamine + ATP <=> N-Acetyl-alpha-D-glucosamine 1-phosphate + ADP (R08968, EC 2.7.1.162, 2.7.1.-). Catalysed by N-acetylmuramate 1-kinase: RGI145_02980.
- Chitobiose => N-Acetyl-D-glucosamine. Chitobiose + H2O <=> 2 N-Acetyl-D-glucosamine (R00022, EC 3.2.1.52). Catalysed by beta-N-acetylhexosaminidase: RGI145_08310.
- alpha-D-Glucose 6-phosphate <=> beta-D-Fructose 6-phosphate (R02740, EC 5.3.1.9). Catalysed by glucose-6-phosphate isomerase: RGI145_16010.
- alpha-D-Glucose 6-phosphate <=> D-Fructose 6-phosphate (R13199, EC 5.3.1.9). Catalysed by glucose-6-phosphate isomerase: RGI145_16010.
- D-Glucose 1-phosphate <=> ADP-glucose. ATP + D-Glucose 1-phosphate <=> Diphosphate + ADP-glucose (R00948, EC 2.7.7.27). Catalysed by glucose-1-phosphate adenylyltransferase: RGI145_15140.
- D-Glucose 1-phosphate <=> CDP-glucose. CTP + D-Glucose 1-phosphate <=> Diphosphate + CDP-glucose (R00956, EC 2.7.7.33). Catalysed by glucose-1-phosphate cytidylyltransferase: RGI145_01150.
- D-Glucose 1-phosphate => dTDP-glucose. dTTP + D-Glucose 1-phosphate <=> Diphosphate + dTDP-glucose (R02328, EC 2.7.7.24). Catalysed by glucose-1-phosphate thymidylyltransferase: RGI145_18340, RGI145_22795.
- Arabinan => L-Arabinose. Arabinan + H2O <=> Arabinan + L-Arabinose (R01762, EC 3.2.1.55). Catalysed by alpha-L-arabinofuranosidase: RGI145_21625.
- D-Mannose => D-Mannose 6-phosphate. Protein N(pi)-phospho-L-histidine + D-Mannose <=> Protein histidine + D-Mannose 6-phosphate (R02630, EC 2.7.1.191). Catalysed by mannose PTS system EIIA component: RGI145_02480.
- D-Fructose => D-Fructose 6-phosphate. ATP + D-Fructose <=> ADP + D-Fructose 6-phosphate (R00760, EC 2.7.1.4). Catalysed by fructokinase: RGI145_07265.

Compounds on the reference map, across all species:
UDP-glucose; D-Glucose; UDP-N-acetyl-alpha-D-glucosamine; UDP-alpha-D-galactose; D-Fructose 6-phosphate; D-Fructose; GDP-mannose; D-Glucose 1-phosphate; CMP-N-acetylneuraminate; N-Acetyl-D-glucosamine; D-Mannose; UDP-glucuronate; D-Xylose; UDP-D-xylose; D-Glucuronate; UDP-N-acetyl-D-galactosamine; D-Arabinose; L-Arabinose; alpha-D-Glucose; N-Acetylneuraminate; D-Mannose 6-phosphate; GDP-L-fucose; D-Glucosamine; D-Galacturonate; D-Glucosamine 6-phosphate; N-Acetyl-D-glucosamine 6-phosphate; GDP-glucose; alpha-D-Galactose 1-phosphate; Chitin; ADP-glucose; CDP-glucose; UDP-D-galacturonate; D-Mannose 1-phosphate; N-Acetyl-D-mannosamine; alpha-D-Glucose 6-phosphate; Pectin; Chitosan; UDP-L-arabinose; GDP-D-mannuronate; alpha-D-Galactose; Ferricytochrome b5; Ferrocytochrome b5; L-Fucose; UDP-N-acetylmuramate; N-Acetyl-D-galactosamine; UDP-N-acetyl-D-mannosamine; CDP-4-dehydro-6-deoxy-D-glucose; GDP-4-dehydro-6-deoxy-D-mannose; UDP-apiose; Chitobiose; CDP-abequose; UDP-L-rhamnose; GDP-L-galactose; 1,4-beta-D-Xylan; Arabinan; N-Acetylmuramate; GDP-6-deoxy-D-talose; L-Fucose 1-phosphate; GDP-6-deoxy-D-mannose; N-Glycoloyl-neuraminate; CDP-3,6-dideoxy-D-glucose; CDP-3,6-dideoxy-D-mannose; CMP-N-glycoloylneuraminate; UDP-alpha-D-galactofuranose; beta-L-Arabinose 1-phosphate; 1-Phospho-alpha-D-galacturonate; UDP-4-dehydro-6-deoxy-D-glucose; N-Acetyl-D-mannosamine 6-phosphate; CDP-4-dehydro-3,6-dideoxy-D-glucose; N-Acetyl-alpha-D-glucosamine 1-phosphate; UDP-N-acetyl-2-amino-2-deoxy-D-glucuronate; UDP-2-acetamido-4-dehydro-2,6-dideoxyglucose; UDP-2-acetamido-4-amino-2,4,6-trideoxy-alpha-D-glucose; UDP-N-acetyl-3-(1-carboxyvinyl)-D-glucosamine; D-Glucuronate 1-phosphate; D-Glucosaminide; alpha-D-Glucosamine 1-phosphate; UDP-N-acetyl-D-mannosaminouronate; N-Acetylneuraminate 9-phosphate; D-Galactosamine 6-phosphate; UDP-6-sulfoquinovose; UDP-N-acetyl-D-galactosaminuronic acid; GDP-L-gulose; UDP-L-Ara4N; UDP-L-Ara4FN; UDP-L-Ara4O; Undecaprenyl phosphate alpha-L-Ara4FN; Undecaprenyl phosphate alpha-L-Ara4N; alpha-D-Arabinopyranose 1-phosphate; N-Acetylmuramic acid 6-phosphate; GDP-D-arabinopyranose; CDP-4-dehydro-3,6-dideoxy-D-glucose epimer; CDP-ascarylose; UDP-4-keto-rhamnose; N-Acetyl-alpha-D-galactosamine 1-phosphate; UDP-L-arabinofuranose; UDP-2,3-diacetamido-2,3-dideoxy-alpha-D-glucuronate; UDP-2,3-diacetamido-2,3-dideoxy-alpha-D-mannuronate; 1,6-Anhydro-N-acetyl-beta-muramate; UDP-2-acetamido-2,6-dideoxy-beta-L-arabino-hexos-4-ulose; UDP-4-amino-4,6-dideoxy-N-acetyl-beta-L-altrosamine; UDP-2,4-bis(acetamido)-2,4,6-trideoxy-beta-L-altropyranose; 2,4-Bis(acetamido)-2,4,6-trideoxy-beta-L-altropyranose; Pseudaminic acid; CMP-pseudaminic acid; UDP-N,N'-diacetylbacillosamine; UDP-2-acetamido-3-amino-2,3-dideoxy-alpha-D-glucuronate; UDP-2-acetamido-2-deoxy-alpha-D-ribo-hex-3-uluronate; N,N'-Diacetyllegionaminate; CMP-N,N'-diacetyllegionaminate; 2,4-Diacetamido-2,4,6-trideoxy-D-mannopyranose; GDP-4-amino-4,6-dideoxy-alpha-D-mannose; GDP-4-acetamido-4,6-dideoxy-alpha-D-mannose; 3-Deoxy-D-glycero-D-galacto-non-2-ulopyranosonate; N-Acetylmuramic acid alpha-1-phosphate; 3-Deoxy-D-glycero-D-galacto-non-2-ulopyranosonate 9-phosphate; CMP-3-deoxy-D-glycero-D-galacto-non-2-ulopyranosonate; alpha-D-Galactosamine 1-phosphate

The pathway described above: Amino sugar and nucleotide sugar metabolism - Roseomonas gilardii
KEGG pathway rgi00520
Class: Metabolism > Carbohydrate metabolism

Modules complete in this genome:
- UDP-GlcNAc biosynthesis, prokaryotes, Fru-6P => UDP-GlcNAc (M00909)
- UDP-MurNAc biosynthesis, Fru-6P => UDP-MurNAc (M00995)
- UDP-GlcA/GalA biosynthesis, UDP-Glc => UDP-GlcA => UDP-GalA (M00999)
- GDP-Man biosynthesis, Fru-6P => GDP-Man (M01000)

Related pathways:
- Glycolysis / Gluconeogenesis; Pentose and glucuronate interconversions; Fructose and mannose metabolism; Galactose metabolism; Ascorbate and aldarate metabolism; Starch and sucrose metabolism; Polyketide sugar unit biosynthesis; Acarbose and validamycin biosynthesis; Lipopolysaccharide biosynthesis; Peptidoglycan biosynthesis
